Pathway: Pentose and glucuronate interconversions - Pedobacter aquae
KEGG pathway pej00040
Organism: Pedobacter aquae (Prokaryotes > Bacteria > Bacteroidota > Pedobacter)
Projected from a reference pathway through KEGG orthologs, so not all of it need apply to this organism.
Class: Metabolism > Carbohydrate metabolism

## Galacturonate degradation, bacteria, galacturonate => pyruvate + glyceraldehyde-3P (module M00631, complete in this genome)
(1) D-Galacturonate <=> D-Tagaturonate (R01983, EC 5.3.1.12). Catalysed by glucuronate isomerase: uxaC (FYC62_16230).
(2) D-Tagaturonate => D-Altronate. D-Altronate + NAD+ <=> D-Tagaturonate + NADH + H+ (R02555, EC 1.1.1.58). Catalysed by tagaturonate reductase: FYC62_16320.
(3) D-Altronate => 2-Dehydro-3-deoxy-D-gluconate. D-Altronate <=> 2-Dehydro-3-deoxy-D-gluconate + H2O (R01540, EC 4.2.1.7). Catalysed by altronate hydrolase: FYC62_09490, FYC62_16325.
(4) 2-Dehydro-3-deoxy-D-gluconate <=> 2-Dehydro-3-deoxy-6-phospho-D-gluconate. ATP + 2-Dehydro-3-deoxy-D-gluconate <=> ADP + 2-Dehydro-3-deoxy-6-phospho-D-gluconate (R01541, EC 2.7.1.45). Catalysed by 2-dehydro-3-deoxygluconokinase: FYC62_16235.
(5) 2-Dehydro-3-deoxy-6-phospho-D-gluconate <=> Pyruvate + D-Glyceraldehyde 3-phosphate. 2-Dehydro-3-deoxy-6-phospho-D-gluconate <=> D-Glyceraldehyde 3-phosphate + Pyruvate (R05605, EC 4.1.2.14). Catalysed by 2-dehydro-3-deoxyphosphogluconate aldolase / (4S)-4-hydroxy-2-oxoglutarate aldolase: FYC62_16240, FYC62_16450.

## Further reactions
* UDP-glucose <=> UDP-glucuronate. UDP-glucose + H2O + 2 NAD+ <=> UDP-glucuronate + 2 NADH + 2 H+ (R00286, EC 1.1.1.22). Catalysed by UDPglucose 6-dehydrogenase: FYC62_10430.
* beta-D-Glucuronoside => D-Glucuronate. H2O + beta-D-Glucuronoside <=> D-Glucuronate + Alcohol (R01478, EC 3.2.1.31). Catalysed by beta-glucuronidase: FYC62_08635.
* D-Xylulose <=> D-Xylulose 5-phosphate. ATP + D-Xylulose <=> ADP + D-Xylulose 5-phosphate (R01639, EC 2.7.1.17). Catalysed by xylulokinase: FYC62_16185.
* Pectin => Pectate. Pectin + n H2O <=> n Methanol + Pectate (R02362, EC 3.1.1.11). Catalysed by pectinesterase: FYC62_16285, FYC62_16300.
* D-Glucuronate <=> D-Fructuronate (R01482, EC 5.3.1.12). Catalysed by glucuronate isomerase: uxaC.
* D-Mannonate <=> 2-Dehydro-3-deoxy-D-gluconate. D-Mannonate <=> 2-Dehydro-3-deoxy-D-gluconate + H2O (R05606, EC 4.2.1.8). Catalysed by mannonate dehydratase: uxuA (FYC62_06745), uxuA (FYC62_08310).
* 3-Dehydro-L-gulonate <=> (4R,5S)-4,5,6-Trihydroxy-2,3-dioxohexanoate. 3-Dehydro-L-gulonate + NAD+ <=> (4R,5S)-4,5,6-Trihydroxy-2,3-dioxohexanoate + NADH + H+ (R02637, EC 1.1.1.130). Catalysed by 3-dehydro-L-gulonate 2-dehydrogenase: FYC62_04300.
* 3-Dehydro-L-gulonate <=> (4R,5S)-4,5,6-Trihydroxy-2,3-dioxohexanoate. 3-Dehydro-L-gulonate + NADP+ <=> (4R,5S)-4,5,6-Trihydroxy-2,3-dioxohexanoate + NADPH + H+ (R02639, EC 1.1.1.130). Catalysed by 3-dehydro-L-gulonate 2-dehydrogenase: FYC62_04300.
* L-Xylulose <=> L-Lyxose (R01906, EC 5.3.1.-). Catalysed by L-rhamnose isomerase / sugar isomerase: FYC62_10635.
* D-Xylose <=> D-Xylulose (R01432, EC 5.3.1.5). Catalysed by xylose isomerase: xylA (FYC62_16180).
* 5-Dehydro-4-deoxy-D-glucuronate <=> (4S)-4,6-Dihydroxy-2,5-dioxohexanoate (R04383, EC 5.3.1.17). Catalysed by 4-deoxy-L-threo-5-hexosulose-uronate ketol-isomerase: kduI (FYC62_05950).
* 4-Deoxy-L-threo-hex-4-enopyranuronate <=> 5-Dehydro-4-deoxy-D-glucuronate (R13196, EC 4.2.99.25). Catalysed by unsaturated pyranuronate lyase: FYC62_04845, FYC62_00985.
* D-Ribulose 5-phosphate <=> D-Xylulose 5-phosphate (R01529, EC 5.1.3.1). Catalysed by ribulose-phosphate 3-epimerase: FYC62_07540.
* D-Ribulose <=> D-Ribulose 5-phosphate. ATP + D-Ribulose <=> ADP + D-Ribulose 5-phosphate (R01526, EC 2.7.1.16). Catalysed by L-ribulokinase: FYC62_16635.
* L-Arabinose <=> L-Ribulose (R01761, EC 5.3.1.4). Catalysed by L-arabinose isomerase: araA (FYC62_16645).
* L-Ribulose <=> L-Ribulose 5-phosphate. ATP + L-Ribulose <=> ADP + L-Ribulose 5-phosphate (R02439, EC 2.7.1.16). Catalysed by L-ribulokinase: FYC62_16635.
* L-Ribulose 5-phosphate <=> D-Xylulose 5-phosphate (R05850, EC 5.1.3.4). Catalysed by L-ribulose-5-phosphate 4-epimerase: FYC62_16640.

## Modules complete in this genome
* Galacturonate degradation, bacteria, galacturonate => pyruvate + glyceraldehyde-3P (M00631)
